Organism: Bifidobacterium myosotis. Proteins placed by automatic annotation (unreviewed entries).

Sub-pathway: dimethylallyl diphosphate from (2E)-4-hydroxy-3-methylbutenyl diphosphate
Step 1 of 1: 4-hydroxy-3-methylbut-2-enyl diphosphate reductase (EC 1.17.7.4). Genes: ispH (BMYO_1004, A0A261FM41)
  dimethylallyl diphosphate + 2 oxidized [2Fe-2S]-[ferredoxin] + H2O = (2E)-4-hydroxy-3-methylbut-2-enyl diphosphate + 2 reduced [2Fe-2S]-[ferredoxin] + 2 H(+) [RHEA:24825]
  isopentenyl diphosphate + 2 oxidized [2Fe-2S]-[ferredoxin] + H2O = (2E)-4-hydroxy-3-methylbut-2-enyl diphosphate + 2 reduced [2Fe-2S]-[ferredoxin] + 2 H(+) [RHEA:24488]

Pathway: dimethylallyl diphosphate biosynthesis (isoprenoid biosynthesis) in Bifidobacterium myosotis.
